MapMan bin: External stimuli response > virus > tobamovirus multiplication > replication host factor (TOM2A)
Species: Erigeron canadensis
Database: MapMan bin assignment (PLAZA 5.0)
Identifier: 26.11.2.2
Parent bin: External stimuli response > virus > tobamovirus multiplication

Genes assigned to this bin (2):
- ECA240G2500
- ECA246G5071
